Photosynthesis > photophosphorylation > cytochrome b6/f complex > assembly > CCB cytochrome b6 maturation system (system IV) > assembly factor (CCB4)
Carica papaya, MapMan bin assignment (PLAZA 5.0)

Identifier: 1.1.2.9.1.4
Parent bin: Photosynthesis > photophosphorylation > cytochrome b6/f complex > assembly > CCB cytochrome b6 maturation system (system IV)

Genes assigned to this bin (1):
- Cpa.g.sc5.315
